Organism: Mus musculus (translated from human by orthology)
Evidence: text mining, prediction, high-throughput screens or automatic expansion of pathway diagrams; not curated as such by hand

Text-mined or predicted regulation:
- Transcription factors without a cited paper, each regulates transcription of [this gene product]: E2f6, Ep300 [ENCODE-distal]; Esr1, Tp53 [PAZAR, ReMap, DoRothEA confidence B]; Foxa1 [ARACNe-GTEx, PAZAR, DoRothEA confidence D]; Foxp1, Gata3, Hnf4a, Mitf, Tfap2c [PAZAR, DoRothEA confidence D]; Snai2, Sox9 [ReMap, DoRothEA confidence D]; Tp63 [ARACNe-GTEx, ReMap, DoRothEA confidence C]

Target: Syt8
Identifier: Q9R0N6
Protein name: Synaptotagmin-8